L-lysine biosynthesis via DAP pathway in Obba rivulosa

Class: Amino-acid biosynthesis. Proteins placed by automatic annotation (unreviewed entries).

Sub-pathway: (S)-tetrahydrodipicolinate from L-aspartate
Step 2 of 4: aspartate-semialdehyde dehydrogenase (EC 1.2.1.11). Genes: OBBRIDRAFT_810459 (A0A8E2DRJ8)
  L-aspartate 4-semialdehyde + phosphate + NADP(+) = 4-phospho-L-aspartate + NADPH + H(+) [RHEA:24284]
